Glyoxylate and dicarboxylate metabolism - Eikenella corrodens
KEGG pathway ecor00630
Organism: Eikenella corrodens (Prokaryotes > Bacteria > Betaproteobacteria > Eikenella)
Derived from the reference map by orthology, which does not show that the pathway is active here.
Class: Metabolism > Carbohydrate metabolism

Reactions:
* 2-Phosphoglycolate => Glycolate. 2-Phosphoglycolate + H2O <=> Glycolate + Orthophosphate (R01334, EC 3.1.3.18). Catalysed by phosphoglycolate phosphatase: ppaX (SAMEA4412678_1417), gph_2 (SAMEA4412678_1597).
* Glycine => L-Serine. 5,10-Methylenetetrahydrofolate + Glycine + H2O <=> Tetrahydrofolate + L-Serine (R00945, EC 2.1.2.1). Catalysed by glycine hydroxymethyltransferase: glyA2 (SAMEA4412678_1842).
* Hydroxypyruvate => D-Glycerate. D-Glycerate + NAD+ <=> Hydroxypyruvate + NADH + H+ (R01388, EC 1.1.1.29). Catalysed by glycerate dehydrogenase: hprA (SAMEA4412678_0641).
* Glycine => Ammonia. Glycine + Tetrahydrofolate + NAD+ <=> 5,10-Methylenetetrahydrofolate + Ammonia + CO2 + NADH + H+ (R01221, EC 1.4.1.27). Catalysed by glycine cleavage system P protein (glycine dehydrogenase): gcvP (SAMEA4412678_1595); dihydrolipoyl dehydrogenase: pdhD (SAMEA4412678_1047), lpdA (SAMEA4412678_0913), lpd (SAMEA4412678_0980); glycine cleavage system T protein (aminomethyltransferase): gcvT (SAMEA4412678_0695); glycine cleavage system H protein: gcvH (SAMEA4412678_0694).
* (S)-Malate <=> Oxaloacetate. (S)-Malate + NAD+ <=> Oxaloacetate + NADH + H+ (R00342, EC 1.1.1.37). Catalysed by malate dehydrogenase: mdh (SAMEA4412678_2119).
* Glycolate <=> Glyoxylate. Glycolate + NAD+ <=> Glyoxylate + NADH + H+ (R00717, EC 1.1.1.29). Catalysed by glycerate dehydrogenase: hprA.
* L-Glutamate => L-Glutamine. ATP + L-Glutamate + Ammonia <=> ADP + Orthophosphate + L-Glutamine (R00253, EC 6.3.1.2). Catalysed by glutamine synthetase: glnA (SAMEA4412678_1703).

Modules complete in this genome:
* Glycine cleavage system (M00621)
